DUMP biosynthesis in Litomosoides sigmodontis

Class: Pyrimidine metabolism. Proteins placed by automatic annotation (unreviewed entries).

Sub-pathway: dUMP from dCTP (dUTP route)
Step 2 of 2: dUTP diphosphatase (EC 3.6.1.23). Genes: NLS_LOCUS3747 (A0A3P6SP50)
  dUTP + H2O = dUMP + diphosphate + H(+) [RHEA:10248]
